Organism: Acinetobacter populi. Proteins placed by automatic annotation (unreviewed entries).

Sub-pathway: L-homocysteine from S-adenosyl-L-homocysteine
Step 1 of 1: adenosylhomocysteinase (EC 3.13.2.1). Genes: ahcY (CAP51_00440, A0A1Z9Z123)
  S-adenosyl-L-homocysteine + H2O = L-homocysteine + adenosine [RHEA:21708]

Pathway: L-homocysteine biosynthesis (amino-acid biosynthesis) in Acinetobacter populi.
